Galactose metabolism in Anaerococcus rubeinfantis DSM 101186
Subsystem of AGORA2 Anaerococcus rubeinfantis DSM 101186, a genome-scale metabolic model of Anaerococcus rubeinfantis DSM 101186, version 2.01. It holds 4 reactions and 1 gene.

reaction | equation | compartment | EC | gene rule | PMID
GALU: UTP-Glucose-1-Phosphate Uridylyltransferase | D-Glucose 1-phosphate + proton + UTP <=> Diphosphate + UDPglucose | cytosol | 2.7.7.9 | - | -
UDPG4E: UDPglucose 4-Epimerase | UDPglucose <=> UDP-D-galactose(2-) | cytosol | 5.1.3.2 | BN3265_RS08815 | -
KHK3: Ketohexokinase (D-Tagatose) | ATP + D-tagatose => ADP + proton + D-Tagatose 1-phosphate | cytosol | - | - | -
FBA5: D-Tagatose 1-Phosphate D-Glyceraldehyde-3-Phosphate-Lyase | D-Tagatose 1-phosphate <=> Dihydroxyacetone phosphate + D-Glyceraldehyde | cytosol | - | - | -